L-threonine biosynthesis in Hyaloperonospora arabidopsidis Emoy2

Class: Amino-acid biosynthesis. Proteins placed by automatic annotation (unreviewed entries).

Sub-pathway: L-threonine from L-aspartate
Step 1 of 5: aspartate kinase (EC 2.7.2.4). Genes: HpaG810582 (M4BVN8), HpaG814726 (M4C6I9), HpaG814758 (M4C6M1)
  L-aspartate + ATP = 4-phospho-L-aspartate + ADP [RHEA:23776]
Step 3 of 5: homoserine dehydrogenase (EC 1.1.1.3). Genes: HpaG812155 (M4BZY0)
  L-homoserine + NADP(+) = L-aspartate 4-semialdehyde + NADPH + H(+) [RHEA:15761]
Step 4 of 5: homoserine kinase (EC 2.7.1.39). Genes: HpaG800910 (M4B3R1)
  L-homoserine + ATP = O-phospho-L-homoserine + ADP + H(+) [RHEA:13985]

Not placed at a step:
Other members. Genes: HpaG804841 (M4BEX3)
